L-phenylalanine biosynthesis in Martelella radicis

Class: Amino-acid biosynthesis. Proteins placed by automatic annotation (unreviewed entries).

Sub-pathway: phenylpyruvate from prephenate
Step 1 of 1: prephenate dehydratase (EC 4.2.1.51). Genes: GGR30_002299 (A0A7W6PBG0)
  prephenate + H(+) = 3-phenylpyruvate + CO2 + H2O [RHEA:21648]
